CTP biosynthesis via de novo pathway in Tomitella fengzijianii

Class: Pyrimidine metabolism. Proteins placed by automatic annotation (unreviewed entries).

Sub-pathway: UDP from UMP (UMPK route)
Step 1 of 1: UMP kinase (EC 2.7.4.22). Genes: pyrH (FO059_10590, A0A516X3N2)
  UMP + ATP = UDP + ADP [RHEA:24400]

Sub-pathway: CTP from UDP
Step 2 of 2: CTP synthase (glutamine hydrolyzing) (EC 6.3.4.2). Genes: pyrG (FO059_08180, A0A516X7X5)
  UTP + L-glutamine + ATP + H2O = CTP + L-glutamate + ADP + phosphate + 2 H(+) [RHEA:26426]
  UTP + NH4(+) + ATP = CTP + ADP + phosphate + 2 H(+) [RHEA:16597]
  L-glutamine + H2O = L-glutamate + NH4(+) [RHEA:15889]
